Lysine degradation - Alkalimarinus alittae
KEGG pathway alkm00310
Organism: Alkalimarinus alittae (Prokaryotes > Bacteria > other Gammaproteobacteria > Alkalimarinus)
Derived from the reference map by orthology, which does not show that the pathway is active here.
Class: Metabolism > Amino acid metabolism

## Reactions
- Glutaryl-CoA => Crotonoyl-CoA. Glutaryl-CoA + Electron-transferring flavoprotein <=> Crotonoyl-CoA + Reduced electron-transferring flavoprotein + CO2 (R02488, EC 1.3.8.6). Catalysed by glutaryl-CoA dehydrogenase: NKI27_10925.
- Crotonoyl-CoA => (S)-3-Hydroxybutanoyl-CoA. (S)-3-Hydroxybutanoyl-CoA <=> Crotonoyl-CoA + H2O (R03026, EC 4.2.1.17). Catalysed by 3-hydroxyacyl-CoA dehydrogenase / enoyl-CoA hydratase / 3-hydroxybutyryl-CoA epimerase: NKI27_12605; 3-hydroxyacyl-CoA dehydrogenase / enoyl-CoA hydratase / 3-hydroxybutyryl-CoA epimerase / enoyl-CoA isomerase: fadB (NKI27_08370).
- (S)-3-Hydroxybutanoyl-CoA <=> Acetoacetyl-CoA. (S)-3-Hydroxybutanoyl-CoA + NAD+ <=> Acetoacetyl-CoA + NADH + H+ (R01975, EC 1.1.1.35). Catalysed by 3-hydroxyacyl-CoA dehydrogenase / enoyl-CoA hydratase / 3-hydroxybutyryl-CoA epimerase: NKI27_12605; 3-hydroxyacyl-CoA dehydrogenase / enoyl-CoA hydratase / 3-hydroxybutyryl-CoA epimerase / enoyl-CoA isomerase: fadB.
- Acetoacetyl-CoA => Acetyl-CoA. 2 Acetyl-CoA <=> CoA + Acetoacetyl-CoA (R00238, EC 2.3.1.9). Catalysed by acetyl-CoA C-acetyltransferase: NKI27_04625, NKI27_12600, NKI27_13290, NKI27_14100.
- L-Lysine <=> D-Lysine (R00460, EC 5.1.1.10). Catalysed by amino-acid racemase: NKI27_02435.
- [Dihydrolipoyllysine-residue succinyltransferase] S-glutaryldihydrolipoyllysine => Glutaryl-CoA. Glutaryl-CoA + Enzyme N6-(dihydrolipoyl)lysine <=> CoA + [Dihydrolipoyllysine-residue succinyltransferase] S-glutaryldihydrolipoyllysine (R02571, EC 2.3.1.61). Catalysed by 2-oxoglutarate dehydrogenase E2 component (dihydrolipoamide succinyltransferase): odhB (NKI27_08420).
- Enzyme N6-(dihydrolipoyl)lysine => Enzyme N6-(lipoyl)lysine. Enzyme N6-(dihydrolipoyl)lysine + NAD+ <=> Enzyme N6-(lipoyl)lysine + NADH + H+ (R07618, EC 1.8.1.4). Catalysed by dihydrolipoyl dehydrogenase: NKI27_02795, lpdA (NKI27_08425).
- D-Lysine <=> 6-Amino-2-oxohexanoate. D-Lysine + 2-Oxo acid <=> 6-Amino-2-oxohexanoate + D-Amino acid (R02851, EC 2.6.1.21). Catalysed by D-alanine transaminase: dat (NKI27_15820).
